A KEGG organism pathway
Organism: Bradyrhizobium pachyrhizi (Prokaryotes > Bacteria > Alphaproteobacteria > Bradyrhizobium)
The steps and any description are KEGG's general ones. This genome's genes are matched to them by orthology.

## Reactions
* Chloranil => Tetrachlorohydroquinone. Tetrachlorohydroquinone + NAD+ <=> Chloranil + NADH + H+ (R11585, EC 1.1.1.404). Catalysed by tetrachlorobenzoquinone reductase: QA639_17950.
* 2-Chloromaleylacetate => 2-Maleylacetate. 2-Chloromaleylacetate + NADH <=> 2-Maleylacetate + NAD+ + Cl- (R05355, EC 1.3.1.32). Catalysed by maleylacetate reductase: QA639_08545.
* 1,3,4,6-Tetrachloro-1,4-cyclohexadiene => 2,4,5-Trichloro-2,5-cyclohexadiene-1-ol. 1,3,4,6-Tetrachloro-1,4-cyclohexadiene + H2O <=> 2,4,5-Trichloro-2,5-cyclohexadiene-1-ol + Hydrochloric acid (R05369, EC 3.8.1.5). Catalysed by haloalkane dehalogenase: QA639_04310.
* 2,4,5-Trichloro-2,5-cyclohexadiene-1-ol => 2,5-Dichloro-2,5-cyclohexadiene-1,4-diol. 2,4,5-Trichloro-2,5-cyclohexadiene-1-ol + H2O <=> 2,5-Dichloro-2,5-cyclohexadiene-1,4-diol + Hydrochloric acid (R05370, EC 3.8.1.5). Catalysed by haloalkane dehalogenase: QA639_04310.
* Benzene-1,2,4-triol => 2-Maleylacetate. Benzene-1,2,4-triol + Oxygen <=> 2-Maleylacetate (R03891, EC 1.13.11.37). Catalysed by hydroxyquinol 1,2-dioxygenase: QA639_14525.
* 2,5-Dichloro-carboxymethylenebut-2-en-4-olide => 2,5-Dichloro-4-oxohex-2-enedioate. 2,5-Dichloro-carboxymethylenebut-2-en-4-olide + H2O <=> 2,5-Dichloro-4-oxohex-2-enedioate (R06835, EC 3.1.1.45). Catalysed by carboxymethylenebutenolidase: QA639_41685, QA639_07720, QA639_11235.
* 2,5-Dichloro-4-oxohex-2-enedioate => 2-Chloro-3-oxoadipate. 2,5-Dichloro-4-oxohex-2-enedioate + 2 NADH + 2 H+ <=> 2-Chloro-3-oxoadipate + Hydrochloric acid + 2 NAD+ (R06848, EC 1.3.1.32). Catalysed by maleylacetate reductase: QA639_08545.
* Chloroacetic acid => Glycolate. Chloroacetic acid + H2O <=> Glycolate + Hydrochloric acid (R05287, EC 3.8.1.2, 3.8.1.3). Catalysed by 2-haloacid dehalogenase: QA639_36650, QA639_41500, QA639_04915, QA639_07150, QA639_20765; haloacetate dehalogenase: QA639_07460.
* cis-2-Chloro-4-carboxymethylenebut-2-en-1,4-olide => 2-Chloromaleylacetate. cis-2-Chloro-4-carboxymethylenebut-2-en-1,4-olide + H2O <=> 2-Chloromaleylacetate (R05511, EC 3.1.1.45). Catalysed by carboxymethylenebutenolidase: QA639_41685, QA639_07720, QA639_11235.
* trans-4-Carboxymethylenebut-2-en-4-olide => 2-Maleylacetate. trans-4-Carboxymethylenebut-2-en-4-olide + H2O <=> 2-Maleylacetate (R06838, EC 3.1.1.45). Catalysed by carboxymethylenebutenolidase: QA639_41685, QA639_07720, QA639_11235.
* 2,4-Dichlorophenoxyacetate => 2,4-Dichlorophenol. 2,4-Dichlorophenoxyacetate + 2-Oxoglutarate + Oxygen <=> 2,4-Dichlorophenol + Glyoxylate + Succinate + CO2 (R05419, EC 1.14.11.-). Catalysed by 2,4-dichlorophenoxyacetate dioxygenase: QA639_38205, QA639_03160.
* 4-Chlorophenoxyacetate => 4-Chlorophenol. 4-Chlorophenoxyacetate + 2-Oxoglutarate + Oxygen <=> 4-Chlorophenol + Glyoxylate + Succinate + CO2 (R05493, EC 1.14.11.-). Catalysed by 2,4-dichlorophenoxyacetate dioxygenase: QA639_38205, QA639_03160.
* 4-Chlorocatechol => 3-Chloro-cis,cis-muconate. 4-Chlorocatechol + Oxygen <=> 3-Chloro-cis,cis-muconate (R04258, EC 1.13.11.1). Catalysed by catechol 1,2-dioxygenase: QA639_18050.
* cis-4-Carboxymethylenebut-2-en-4-olide => 2-Maleylacetate. cis-4-Carboxymethylenebut-2-en-4-olide + H2O <=> 2-Maleylacetate (R03893, EC 3.1.1.45). Catalysed by carboxymethylenebutenolidase: QA639_41685, QA639_07720, QA639_11235.
* 3-Chloro-cis,cis-muconate => Protoanemonin. 3-Chloro-cis,cis-muconate <=> Protoanemonin + Hydrochloric acid + CO2 (R05390, EC 5.5.1.1). Catalysed by muconate cycloisomerase: QA639_18045.
* Protoanemonin => cis-Acetylacrylate. Protoanemonin + H2O <=> cis-Acetylacrylate (R05510, EC 3.1.1.45). Catalysed by carboxymethylenebutenolidase: QA639_41685, QA639_07720, QA639_11235.
* 4-Chlorocatechol => 5-Chloro-2-hydroxymuconic semialdehyde. 4-Chlorocatechol + Oxygen <=> 5-Chloro-2-hydroxymuconic semialdehyde (R05406, EC 1.13.11.2). Catalysed by catechol 2,3-dioxygenase: QA639_03390.
* beta-1,2,3,4,5,6-Hexachlorocyclohexane => beta-2,3,4,5,6-Pentachlorocyclohexanol. beta-1,2,3,4,5,6-Hexachlorocyclohexane + H2O <=> beta-2,3,4,5,6-Pentachlorocyclohexanol + Hydrochloric acid (R07669, EC 3.8.1.5). Catalysed by haloalkane dehalogenase: QA639_04310.
* beta-2,3,4,5,6-Pentachlorocyclohexanol => beta-2,3,5,6-Tetrachloro-1,4-cyclohexanediol. beta-2,3,4,5,6-Pentachlorocyclohexanol + H2O <=> beta-2,3,5,6-Tetrachloro-1,4-cyclohexanediol + Hydrochloric acid (R07670, EC 3.8.1.5). Catalysed by haloalkane dehalogenase: QA639_04310.
* Tetrachlorocatechol => Tetrachloro-cis,cis-muconate. Tetrachlorocatechol + Oxygen <=> Tetrachloro-cis,cis-muconate (R09134, EC 1.13.11.1). Catalysed by catechol 1,2-dioxygenase: QA639_18050.
* 2,3,5-Trichlorodienelactone => 2,3,5-Trichloromaleylacetate. 2,3,5-Trichlorodienelactone + H2O <=> 2,3,5-Trichloromaleylacetate (R09136, EC 3.1.1.45). Catalysed by carboxymethylenebutenolidase: QA639_41685, QA639_07720, QA639_11235.
* 2,3,5-Trichloromaleylacetate => 2,4-Dichloro-3-oxoadipate. 2,3,5-Trichloromaleylacetate + 2 NADH + 2 H+ <=> 2,4-Dichloro-3-oxoadipate + 2 NAD+ + Hydrochloric acid (R09137, EC 1.3.1.32). Catalysed by maleylacetate reductase: QA639_08545.
* 2,3,5-Trichloromaleylacetate => 2,4-Dichloro-3-oxoadipate. 2,3,5-Trichloromaleylacetate + 2 NADPH + 2 H+ <=> 2,4-Dichloro-3-oxoadipate + 2 NADP+ + Hydrochloric acid (R09138, EC 1.3.1.32). Catalysed by maleylacetate reductase: QA639_08545.

Name of this pathway: Chlorocyclohexane and chlorobenzene degradation - Bradyrhizobium pachyrhizi
KEGG pathway bpah00361
Class: Metabolism > Xenobiotics biodegradation and metabolism
